Upstream protein: PTPN2
Organism: Homo sapiens
Modification: phosphorylation
Evidence: text mining, prediction, high-throughput screens or automatic expansion of pathway diagrams; not curated as such by hand; the effect may be indirect
Protein name: Tyrosine-protein phosphatase non-receptor type 2

Proteins and sites reported downstream:
CSF1R: Tyr809 [NCI-PID; PMID 16705167]
EGFR: Tyr1016 [NCI-PID; PMID 10488121, 11479308, 9488479]; Tyr1069 [NCI-PID; PMID 10488121, 11479308, 9488479]; Tyr1092 [NCI-PID; PMID 10488121, 11479308, 9488479]; Tyr1110 [NCI-PID; PMID 10488121, 11479308, 9488479]; Tyr1172 [NCI-PID; PMID 10488121, 11479308, 9488479]; Tyr1197 [NCI-PID; PMID 10488121, 11479308, 9488479]
INSR: Tyr992 [NCI-PID; PMID 12612081, 15192089, 15632081]; Tyr1011 [NCI-PID; PMID 12612081, 15192089, 15632081]; Tyr1355 [NCI-PID; PMID 12612081, 15192089, 15632081]; Tyr1361 [NCI-PID; PMID 12612081, 15192089, 15632081]
JAK3: Tyr980 [NCI-PID; PMID 11909529]; Tyr981 [NCI-PID; PMID 11909529]
MET: Tyr1003 [NCI-PID; PMID 18819921]; Tyr1349 [NCI-PID; PMID 18819921]; Tyr1356 [NCI-PID; PMID 18819921]
PDGFRB: Tyr579 [NCI-PID; PMID 14966296, 16971512]; Tyr581 [NCI-PID; PMID 14966296, 16971512]; Tyr716 [NCI-PID; PMID 14966296, 16971512]; Tyr740 [NCI-PID; PMID 14966296, 16971512]; Tyr751 [NCI-PID; PMID 14966296, 16971512]; Tyr763 [NCI-PID; PMID 14966296, 16971512]; Tyr775 [NCI-PID; PMID 14966296, 16971512]; Tyr857 [NCI-PID; PMID 14966296, 16971512]; Tyr1009 [NCI-PID; PMID 14966296, 16971512]
SRC: Tyr419 [NCI-PID, REACH, Sparser; PMID 15696169, 18948751, 27611995]
STAT1: Ser727 [Reactome]
STAT5A: Tyr694 [NCI-PID; PMID 11773439, 11909529]
STAT5B: Tyr699 [NCI-PID; PMID 11773439]
STAT6: Tyr641 [NCI-PID; PMID 17210636, 18716132]